A KEGG organism pathway
Organism: Phytohabitans suffuscus (Prokaryotes > Bacteria > Actinomycetota > Phytohabitans)
Genes are placed on KEGG's reference pathway by orthology. The organism may not use every step.

Reaction sequence 1 (genes listed for only part of it)
(1) D-Glucose 1-phosphate => UDP-glucose. UTP + D-Glucose 1-phosphate <=> Diphosphate + UDP-glucose (R00289, EC 2.7.7.9). Catalysed by UTP--glucose-1-phosphate uridylyltransferase: Psuf_026750.
(2) UDP-glucose => Amylose. UDP-glucose + Amylose <=> UDP + Amylose (R00292, EC 2.4.1.11). Catalysed by glycogen synthase: Psuf_046680, Psuf_084000, Psuf_089040, Psuf_006380.
(3) From the substrate of step 1: D-Glucose 1-phosphate => ADP-glucose. Reaction R00948. No gene is listed for this step.
(4) ADP-glucose => Amylose. Reaction R02421. No gene is listed for this step.
(5) Amylose <=> Starch (R02110, EC 2.4.1.18). Catalysed by 1,4-alpha-glucan branching enzyme: glgB_2 (Psuf_089030), glgB_1 (Psuf_006390).

Reaction sequence 2 (genes listed for only part of it)
(1) D-Glucose 1-phosphate => ADP-glucose. Reaction R00948. No gene is listed for this step.
(2) ADP-glucose => Amylose. Reaction R02421. No gene is listed for this step.
(3) Amylose => Starch. Reaction R02110 (glgB_2, glgB_1), as in step 5 of reaction sequence 1.
(4) Starch => Maltodextrin. Starch + n H2O <=> (n+1) Maltodextrin (R11261, EC 3.2.1.68). Catalysed by isoamylase: glgX (Psuf_008840).
(5) Maltodextrin <=> 1-alpha-D-[(1->4)-alpha-D-Glucosyl](n-1)-alpha-D-glucopyranoside (R01824, EC 5.4.99.15). Catalysed by (1->4)-alpha-D-glucan 1-alpha-D-glucosylmutase: treY (Psuf_008850).
(6) 1-alpha-D-[(1->4)-alpha-D-Glucosyl](n-1)-alpha-D-glucopyranoside => alpha,alpha-Trehalose. 1-alpha-D-[(1->4)-alpha-D-Glucosyl](n-1)-alpha-D-glucopyranoside + H2O <=> alpha,alpha-Trehalose + Maltodextrin (R11256, EC 3.2.1.141). Catalysed by maltooligosyltrehalose trehalohydrolase: Psuf_089020, Psuf_008860.

Further reactions
- D-Glucose 1-phosphate <=> D-Glucose 6-phosphate (R08639, EC 5.4.2.2). Catalysed by phosphoglucomutase: Psuf_023640.
- D-Glucose => D-Glucose 6-phosphate. ATP + D-Glucose <=> ADP + D-Glucose 6-phosphate (R00299, EC 2.7.1.2). Catalysed by glucokinase: Psuf_092570, Psuf_012760, Psuf_028710, Psuf_065060.
- alpha,alpha-Trehalose => D-Glucose. alpha,alpha-Trehalose + H2O <=> 2 D-Glucose (R00010, EC 3.2.1.28). Catalysed by alpha,alpha-trehalase: Psuf_068410.
- alpha,alpha-Trehalose => D-Glucose + beta-D-Glucose 1-phosphate. alpha,alpha-Trehalose + Orthophosphate <=> D-Glucose + beta-D-Glucose 1-phosphate (R02727, EC 2.4.1.64). Catalysed by alpha,alpha-trehalose phosphorylase: Psuf_038150.
- D-Glucose 6-phosphate <=> D-Fructose 6-phosphate (R00771, EC 5.3.1.9). Catalysed by glucose-6-phosphate isomerase: pgi2 (Psuf_045190), pgi (Psuf_007480); glucose/mannose-6-phosphate isomerase: Psuf_023610.
- UDP-glucose + D-Glucose 6-phosphate => alpha,alpha'-Trehalose 6-phosphate. UDP-glucose + alpha-D-Glucose 6-phosphate <=> UDP + alpha,alpha'-Trehalose 6-phosphate (R02737, EC 2.4.1.15). Catalysed by trehalose 6-phosphate synthase: otsA (Psuf_046380), Psuf_092540, Psuf_012680.
- alpha,alpha'-Trehalose 6-phosphate => alpha,alpha-Trehalose. alpha,alpha'-Trehalose 6-phosphate + H2O <=> alpha,alpha-Trehalose + Orthophosphate (R02778, EC 3.1.3.12). Catalysed by trehalose 6-phosphate phosphatase: Psuf_025240.
- Cellulose => Cellobiose. Cellulose + H2O <=> Cellulose + Cellobiose (R02886, EC 3.2.1.91). Catalysed by cellulose 1,4-beta-cellobiosidase: Psuf_045320.
- Cellobiose => D-Glucose. Cellobiose + H2O <=> 2 D-Glucose (R00306, EC 3.2.1.21). Catalysed by beta-glucosidase: Psuf_053520, Psuf_057620, Psuf_060620, Psuf_084600, Psuf_084900, Psuf_086010, Psuf_086020, Psuf_017290, Psuf_017300; beta-glucosidase: Psuf_052680, Psuf_075630, Psuf_086920, Psuf_006010, Psuf_014410, Psuf_027870.
- 6-Phospho-beta-D-glucosyl-(1,4)-D-glucose => D-Glucose 6-phosphate + D-Glucose. 6-Phospho-beta-D-glucosyl-(1,4)-D-glucose + H2O <=> D-Glucose + D-Glucose 6-phosphate (R00839, EC 3.2.1.86). Catalysed by 6-phospho-beta-glucosidase: Psuf_078320, Psuf_078660.
- Cellulose => Cellodextrin. Cellulose + H2O <=> Cellulose + Cellodextrin (R11307, EC 3.2.1.4). Catalysed by endoglucanase: Psuf_039500, Psuf_051100, Psuf_052740, Psuf_078160, Psuf_078230, Psuf_082050, Psuf_006110, Psuf_008040, Psuf_008910, Psuf_008920, Psuf_009660.
- Cellodextrin => Cellobiose + D-Glucose. Cellodextrin + (n-2) H2O <=> (n-2) D-Glucose + Cellobiose (R02887, EC 3.2.1.21). Catalysed by beta-glucosidase: Psuf_053520, Psuf_057620, Psuf_060620, Psuf_084600, Psuf_084900, Psuf_086010, Psuf_086020, Psuf_017290, Psuf_017300; beta-glucosidase: Psuf_052680, Psuf_075630, Psuf_086920, Psuf_006010, Psuf_014410, Psuf_027870.
- Cellodextrin <=> Cellobiose (R11308, EC 3.2.1.4, 3.2.1.91). Catalysed by endoglucanase: Psuf_039500, Psuf_051100, Psuf_052740, Psuf_078160, Psuf_078230, Psuf_082050, Psuf_006110, Psuf_008040, Psuf_008910, Psuf_008920, Psuf_009660; cellulose 1,4-beta-cellobiosidase: Psuf_045320.
- Starch <=> Dextrin + Maltose (R02112, EC 3.2.1.1). Catalysed by alpha-amylase: Psuf_086140, Psuf_006150.
- Maltose => D-Glucose. Maltose + H2O <=> 2 D-Glucose (R00028, EC 3.2.1.20). Catalysed by alpha-glucosidase: malZ (Psuf_034630), Psuf_045610, Psuf_092590, Psuf_092600, Psuf_015070.
- Maltodextrin => Maltose. Maltodextrin + H2O <=> Maltose (R11262, EC 3.2.1.1). Catalysed by alpha-amylase: Psuf_086140, Psuf_006150.
- Sucrose => D-Glucose + D-Fructose. Sucrose + H2O <=> D-Fructose + D-Glucose (R00801, EC 3.2.1.20). Catalysed by alpha-glucosidase: malZ, Psuf_045610, Psuf_092590, Psuf_092600, Psuf_015070.
- D-Fructose => D-Fructose 6-phosphate. ATP + D-Fructose <=> ADP + D-Fructose 6-phosphate (R00760, EC 2.7.1.4). Catalysed by fructokinase: Psuf_039960, scrK (Psuf_084670).
- beta-D-Glucoside => D-Glucose. beta-D-Glucoside + H2O <=> D-Glucose + ROH (R03527, EC 3.2.1.21). Catalysed by beta-glucosidase: Psuf_053520, Psuf_057620, Psuf_060620, Psuf_084600, Psuf_084900, Psuf_086010, Psuf_086020, Psuf_017290, Psuf_017300; beta-glucosidase: Psuf_052680, Psuf_075630, Psuf_086920, Psuf_006010, Psuf_014410, Psuf_027870.

The pathway described above: Starch and sucrose metabolism - Phytohabitans suffuscus
KEGG pathway psuu00500
Class: Metabolism > Carbohydrate metabolism

Modules complete in this genome
- Glycogen biosynthesis, glucose-1P => glycogen/starch (M00854)
